MapMan bin: RNA biosynthesis > RNA polymerase II-dependent transcription > transcription elongation > SPT6-IWS1 transcription elongation complex > component SPT6
Species: Marchantia polymorpha
Database: MapMan bin assignment (PLAZA 5.0)
Identifier: 15.3.5.4.1
Parent bin: RNA biosynthesis > RNA polymerase II-dependent transcription > transcription elongation > SPT6-IWS1 transcription elongation complex

Genes assigned to this bin (1):
- Mapoly0025s0106
